Target: Uba2
Organism: Rattus norvegicus (translated from human by orthology)
Identifier: A0A8I6A3Z5

Regulation collected from pathway and interaction resources:
- Atr acts on Uba2 [SPIKE; PMID 18077418]
- A0A0G2JSI8 regulates transcription of Uba2 [HTRIdb; PMID 20610535]
- Binding partners, no direction known: G3V8B4 [HPRD, SPIKE; PMID 16169070]; Sae1 [BioGRID, DIP, HINT, HPRD, InnateDB, IntAct, Lit-BM-17, SPIKE; PMID 10187858, 20164921, 10217437, 12941704, 15546615, 15660128, 17353931, 23601649, 26496610, 30514846, 33631934, 33961781, 35271311, 9920803, 21120624, 16189514, 28514442, 31515488]; Serbp1 [BioGRID, HPRD; PMID 16679534]; Ubc [BioGRID, HINT; PMID 28267209, 10217437]; Ube2i [BioGRID, HINT, HPRD, InnateDB, IntAct, SPIKE; PMID 28165030, 12641448, 17353931, 17643372, 18691969, 19250909, 21518904, 23601649, 25412743, 26496610, 31575873, 33961781, 9920803, 16455490, 12764129]